Cholesterol metabolism in Nipponia nippon

Class: Steroid metabolism. Proteins placed by automatic annotation (unreviewed entries).

Member: galactosylceramidase (EC 3.2.1.46); glucosylceramidase (EC 3.2.1.45). Genes: Y956_15324 (A0A091VYA8)
  cholesteryl 3-beta-D-glucoside + H2O = cholesterol + D-glucose [RHEA:11956]
  a beta-D-galactosyl-(1<->1')-N-acylsphing-4-enine + H2O = D-galactose + an N-acylsphing-4-enine [RHEA:14297]
  a beta-D-glucosyl-(1<->1')-N-acylsphing-4-enine + cholesterol = cholesteryl 3-beta-D-glucoside + an N-acylsphing-4-enine [RHEA:58264]
  a beta-D-glucosyl-(1<->1')-N-acylsphing-4-enine + H2O = an N-acylsphing-4-enine + D-glucose [RHEA:13269]
  beta-D-glucosyl-N-(9Z-octadecenoyl)-sphing-4E-enine + cholesterol = N-(9Z-octadecenoyl)-sphing-4-enine + cholesteryl 3-beta-D-glucoside [RHEA:58324]
  1-(beta-D-galactosyl)-N-dodecanoylsphing-4-enine + cholesterol = cholesteryl 3-beta-D-galactoside + N-dodecanoylsphing-4-enine [RHEA:70255]
  a beta-D-galactosyl-(1<->1')-N-acylsphing-4-enine + cholesterol = cholesteryl 3-beta-D-galactoside + an N-acylsphing-4-enine [RHEA:70235]
  a beta-D-xylosyl-(1<->1')-N-acylsphing-4-enine + cholesterol = cholesteryl 3-beta-D-xyloside + an N-acylsphing-4-enine [RHEA:70239]
  beta-D-glucosyl-N-octanoylsphing-4E-enine + cholesterol = N-octanoylsphing-4-enine + cholesteryl 3-beta-D-glucoside [RHEA:70303]
  beta-D-glucosyl-(1<->1')-N-(15Z-tetracosenoyl)-sphing-4-enine + cholesterol = N-(15Z-tetracosenoyl)-sphing-4-enine + cholesteryl 3-beta-D-glucoside [RHEA:70315]
  beta-D-glucosyl-N-dodecanoylsphing-4-enine + cholesterol = N-dodecanoylsphing-4-enine + cholesteryl 3-beta-D-glucoside [RHEA:70307]
  beta-D-glucosyl-(1<->1)-N-octadecanoylsphing-4-enine + cholesterol = cholesteryl 3-beta-D-glucoside + N-octadecanoylsphing-4-enine [RHEA:70311]
  beta-D-xylosyl-(1<->1')-N-(9Z-octadecenoyl)-sphing-4-enine + cholesterol = cholesteryl 3-beta-D-xyloside + N-(9Z-octadecenoyl)-sphing-4-enine [RHEA:70251]
Member: adrenodoxin-NADP(+) reductase (EC 1.18.1.6). Genes: Y956_12129 (A0A091VY67)
  2 reduced [adrenodoxin] + NADP(+) + H(+) = 2 oxidized [adrenodoxin] + NADPH [RHEA:42312]
Member: galactosylceramidase (EC 3.2.1.46); glucosylceramidase (EC 3.2.1.45). Genes: Y956_15322 (A0A091X1N2)
  a beta-D-galactosyl-(1<->1')-N-acylsphing-4-enine + cholesterol = cholesteryl 3-beta-D-galactoside + an N-acylsphing-4-enine [RHEA:70235]
  a beta-D-galactosyl-(1<->1')-N-acylsphing-4-enine + H2O = D-galactose + an N-acylsphing-4-enine [RHEA:14297]
  1-(beta-D-galactosyl)-N-dodecanoylsphing-4-enine + cholesterol = cholesteryl 3-beta-D-galactoside + N-dodecanoylsphing-4-enine [RHEA:70255]
  beta-D-glucosyl-N-(9Z-octadecenoyl)-sphing-4E-enine + cholesterol = N-(9Z-octadecenoyl)-sphing-4-enine + cholesteryl 3-beta-D-glucoside [RHEA:58324]
  a beta-D-glucosyl-(1<->1')-N-acylsphing-4-enine + cholesterol = cholesteryl 3-beta-D-glucoside + an N-acylsphing-4-enine [RHEA:58264]
  a beta-D-glucosyl-(1<->1')-N-acylsphing-4-enine + H2O = an N-acylsphing-4-enine + D-glucose [RHEA:13269]
  cholesteryl 3-beta-D-glucoside + H2O = cholesterol + D-glucose [RHEA:11956]
  beta-D-xylosyl-(1<->1')-N-(9Z-octadecenoyl)-sphing-4-enine + cholesterol = cholesteryl 3-beta-D-xyloside + N-(9Z-octadecenoyl)-sphing-4-enine [RHEA:70251]
  beta-D-glucosyl-(1<->1)-N-octadecanoylsphing-4-enine + cholesterol = cholesteryl 3-beta-D-glucoside + N-octadecanoylsphing-4-enine [RHEA:70311]
  beta-D-glucosyl-N-dodecanoylsphing-4-enine + cholesterol = N-dodecanoylsphing-4-enine + cholesteryl 3-beta-D-glucoside [RHEA:70307]
  a beta-D-xylosyl-(1<->1')-N-acylsphing-4-enine + cholesterol = cholesteryl 3-beta-D-xyloside + an N-acylsphing-4-enine [RHEA:70239]
  beta-D-glucosyl-N-octanoylsphing-4E-enine + cholesterol = N-octanoylsphing-4-enine + cholesteryl 3-beta-D-glucoside [RHEA:70303]
  beta-D-glucosyl-(1<->1')-N-(15Z-tetracosenoyl)-sphing-4-enine + cholesterol = N-(15Z-tetracosenoyl)-sphing-4-enine + cholesteryl 3-beta-D-glucoside [RHEA:70315]
Member: galactosylceramidase (EC 3.2.1.46); glucosylceramidase (EC 3.2.1.45). Genes: Y956_15323 (A0A091VVU4)
  1-(beta-D-galactosyl)-N-dodecanoylsphing-4-enine + cholesterol = cholesteryl 3-beta-D-galactoside + N-dodecanoylsphing-4-enine [RHEA:70255]
  a beta-D-galactosyl-(1<->1')-N-acylsphing-4-enine + cholesterol = cholesteryl 3-beta-D-galactoside + an N-acylsphing-4-enine [RHEA:70235]
  a beta-D-galactosyl-(1<->1')-N-acylsphing-4-enine + H2O = D-galactose + an N-acylsphing-4-enine [RHEA:14297]
  a beta-D-glucosyl-(1<->1')-N-acylsphing-4-enine + H2O = an N-acylsphing-4-enine + D-glucose [RHEA:13269]
  cholesteryl 3-beta-D-glucoside + H2O = cholesterol + D-glucose [RHEA:11956]
  beta-D-glucosyl-N-(9Z-octadecenoyl)-sphing-4E-enine + cholesterol = N-(9Z-octadecenoyl)-sphing-4-enine + cholesteryl 3-beta-D-glucoside [RHEA:58324]
  a beta-D-glucosyl-(1<->1')-N-acylsphing-4-enine + cholesterol = cholesteryl 3-beta-D-glucoside + an N-acylsphing-4-enine [RHEA:58264]
  beta-D-glucosyl-(1<->1)-N-octadecanoylsphing-4-enine + cholesterol = cholesteryl 3-beta-D-glucoside + N-octadecanoylsphing-4-enine [RHEA:70311]
  beta-D-glucosyl-N-octanoylsphing-4E-enine + cholesterol = N-octanoylsphing-4-enine + cholesteryl 3-beta-D-glucoside [RHEA:70303]
  beta-D-glucosyl-(1<->1')-N-(15Z-tetracosenoyl)-sphing-4-enine + cholesterol = N-(15Z-tetracosenoyl)-sphing-4-enine + cholesteryl 3-beta-D-glucoside [RHEA:70315]
  beta-D-glucosyl-N-dodecanoylsphing-4-enine + cholesterol = N-dodecanoylsphing-4-enine + cholesteryl 3-beta-D-glucoside [RHEA:70307]
  a beta-D-xylosyl-(1<->1')-N-acylsphing-4-enine + cholesterol = cholesteryl 3-beta-D-xyloside + an N-acylsphing-4-enine [RHEA:70239]
  beta-D-xylosyl-(1<->1')-N-(9Z-octadecenoyl)-sphing-4-enine + cholesterol = cholesteryl 3-beta-D-xyloside + N-(9Z-octadecenoyl)-sphing-4-enine [RHEA:70251]
Member: glucosylceramidase (EC 3.2.1.45); galactosylceramidase (EC 3.2.1.46). Genes: Y956_15325 (A0A091VWD4)
  1-(beta-D-galactosyl)-N-dodecanoylsphing-4-enine + cholesterol = cholesteryl 3-beta-D-galactoside + N-dodecanoylsphing-4-enine [RHEA:70255]
  a beta-D-galactosyl-(1<->1')-N-acylsphing-4-enine + cholesterol = cholesteryl 3-beta-D-galactoside + an N-acylsphing-4-enine [RHEA:70235]
  beta-D-glucosyl-N-(9Z-octadecenoyl)-sphing-4E-enine + cholesterol = N-(9Z-octadecenoyl)-sphing-4-enine + cholesteryl 3-beta-D-glucoside [RHEA:58324]
  cholesteryl 3-beta-D-glucoside + H2O = cholesterol + D-glucose [RHEA:11956]
  a beta-D-glucosyl-(1<->1')-N-acylsphing-4-enine + H2O = an N-acylsphing-4-enine + D-glucose [RHEA:13269]
  a beta-D-galactosyl-(1<->1')-N-acylsphing-4-enine + H2O = D-galactose + an N-acylsphing-4-enine [RHEA:14297]
  a beta-D-glucosyl-(1<->1')-N-acylsphing-4-enine + cholesterol = cholesteryl 3-beta-D-glucoside + an N-acylsphing-4-enine [RHEA:58264]
  beta-D-xylosyl-(1<->1')-N-(9Z-octadecenoyl)-sphing-4-enine + cholesterol = cholesteryl 3-beta-D-xyloside + N-(9Z-octadecenoyl)-sphing-4-enine [RHEA:70251]
  beta-D-glucosyl-(1<->1)-N-octadecanoylsphing-4-enine + cholesterol = cholesteryl 3-beta-D-glucoside + N-octadecanoylsphing-4-enine [RHEA:70311]
  beta-D-glucosyl-N-octanoylsphing-4E-enine + cholesterol = N-octanoylsphing-4-enine + cholesteryl 3-beta-D-glucoside [RHEA:70303]
  beta-D-glucosyl-(1<->1')-N-(15Z-tetracosenoyl)-sphing-4-enine + cholesterol = N-(15Z-tetracosenoyl)-sphing-4-enine + cholesteryl 3-beta-D-glucoside [RHEA:70315]
  beta-D-glucosyl-N-dodecanoylsphing-4-enine + cholesterol = N-dodecanoylsphing-4-enine + cholesteryl 3-beta-D-glucoside [RHEA:70307]
  a beta-D-xylosyl-(1<->1')-N-acylsphing-4-enine + cholesterol = cholesteryl 3-beta-D-xyloside + an N-acylsphing-4-enine [RHEA:70239]
Other members. Genes: Y956_12793 (A0A091V3X4), Y956_10076 (A0A091VFG7)
